# Homologous recombination - Carnobacterium viridans
KEGG pathway cvd03440
Organism: Carnobacterium viridans (Prokaryotes > Bacteria > Bacilli > Carnobacterium)
Genes are placed on KEGG's reference pathway by orthology. The organism may not use every step.
Only part of this genome's gene assignments is listed here.
Class: Genetic Information Processing > Replication and repair

[Genes]
pnp (LHA31_02050): polyribonucleotide nucleotidyltransferase [K00962; EC 2.7.7.8]
dnaB (LHA31_06715): replicative DNA helicase [K02314; EC 5.6.2.3]
dnaG (LHA31_00930): DNA primase [K02316; EC 2.7.7.101]
polA (LHA31_03335): DNA polymerase I [K02335; EC 2.7.7.7]
dnaE (LHA31_01720): DNA polymerase III subunit alpha [K02337; EC 2.7.7.7]
dnaN (LHA31_06765): DNA polymerase III subunit beta [K02338; EC 2.7.7.7]
holA (LHA31_02070): DNA polymerase III subunit delta [K02340; EC 2.7.7.7]
holB (LHA31_05805): DNA polymerase III subunit delta' [K02341; EC 2.7.7.7]
dnaX (LHA31_05845): DNA polymerase III subunit gamma/tau [K02343; EC 2.7.7.7]
LHA31_09630: hypothetical protein [K03546]
LHA31_09615: exonuclease SbcCD subunit D [K03547]
ruvA (LHA31_03525): Holliday junction branch migration protein RuvA [K03550]
ruvB (LHA31_03520): holliday junction DNA helicase RuvB [K03551; EC 5.6.2.4]
recA (LHA31_03560): recombination protein RecA [K03553]
recX (LHA31_11975): regulatory protein [K03565]
recO (LHA31_00970): DNA repair protein RecO (recombination protein O) [K03584]
recF (LHA31_06755): DNA replication and repair protein RecF [K03629]
recN (LHA31_03665): DNA repair protein RecN (Recombination protein N) [K03631]
recG (LHA31_01840): ATP-dependent DNA helicase RecG [K03655; EC 5.6.2.4]
recU (LHA31_01530): Holliday junction resolvase RecU [K03700]
recR (LHA31_05835): recombination protein RecR [K06187]
recJ (LHA31_00565): single-stranded-DNA-specific exonuclease [K07462; EC 3.1.-.-]
addA (LHA31_00890): ATP-dependent helicase/nuclease subunit A [K16898; EC 5.6.2.4, 3.1.-.-]
LHA31_00895: PD-(D/E)XK nuclease family protein [K16899; EC 5.6.2.4, 3.1.-.-]
